Organism: Glycine max
Source: MapMan bin assignment (MapMan store resource 533)

Coat protein II (COPII) coatomer machinery (44):
glyma.10g144500, glyma.14g106100, LOC100305632, LOC100305650, LOC100306168, LOC100306412, LOC100306687, LOC100499682, LOC100499819, LOC100500031, LOC100500053, LOC100500127, LOC100500193, LOC100526929, LOC100527819, LOC100527869, LOC100775591, LOC100783637, LOC100784000, LOC100786727, LOC100787533, LOC100788066, LOC100788642, LOC100789860, LOC100791083,
LOC100791527, LOC100794696, LOC100795053, LOC100795588, LOC100797752, LOC100798414, LOC100803793, LOC100803927, LOC100805914, LOC100809781, LOC100810009, LOC100810562, LOC100810637, LOC100811102, LOC100811178, LOC100813263, LOC100813940, LOC100815670, LOC102665806

Protein cargo receptor activities (33):
- glyma.07g079900
- glyma.15g247000
- glyma.18g075800
- LOC100305675 (emp24/gp25L/p24 family/GOLD family protein)
- LOC100306019 (uncharacterized LOC100306019)
- LOC100306239 (uncharacterized LOC100306239)
- LOC100306668 (uncharacterized LOC100306668)
- LOC100499675 (uncharacterized LOC100499675)
- LOC100499866 (uncharacterized LOC100499866)
- LOC100500341 (cornichon superfamily protein)
- LOC100500676 (uncharacterized LOC100500676)
- LOC100527262 (cornichon superfamily protein)
- LOC100527303 (emp24/gp25L/p24 family/GOLD domain-containing protein)
- LOC100527405 (protein cornichon homolog 1)
- LOC100527418 (emp24/gp25L/p24 domain-containing protein)
- LOC100527637 (emp24/gp25L/p24 family/GOLD family protein)
- LOC100775345 (transmembrane emp24 domain-containing protein p24beta2)
- LOC100780362 (protein cornichon homolog 4)
- LOC100789501 (transmembrane emp24 domain-containing protein p24beta3)
- LOC100792093 (protein cornichon homolog 4)
- LOC100792995 (transmembrane emp24 domain-containing protein p24delta9)
- LOC100796150 (transmembrane emp24 domain-containing protein p24delta9)
- LOC100798672 (transmembrane emp24 domain-containing protein p24delta9)
- LOC100799061 (protein cornichon homolog 4)
- LOC100799948 (transmembrane emp24 domain-containing protein p24delta4)
- LOC100802128 (transmembrane emp24 domain-containing protein p24delta3)
- LOC100807443 (transmembrane emp24 domain-containing protein p24delta3)
- LOC100813058 (probable protein cornichon homolog 2)
- LOC100817357 (transmembrane emp24 domain-containing protein p24delta3)
- LOC100817584 (transmembrane emp24 domain-containing protein)
- LOC100819066 (protein cornichon homolog 1)
- LOC100820037 (transmembrane emp24 domain-containing protein p24delta5)
- LOC102665223 (transmembrane emp24 domain-containing protein p24beta2)

Tethering (13):
LOC100499988 LOC100527093 LOC100306217 LOC100499843 LOC100499663 LOC100814071 LOC100500147 LOC100819825 LOC100500020 LOC100783297 LOC100527008 LOC100781378 LOC100305989

Vacuolar protein sorting (19):
LOC100788219 LOC100776184 LOC100792693 LOC100815266 LOC100820115 LOC100801920 LOC100804577 LOC100800188 LOC100807514 LOC100305375 LOC100807869 LOC100806422 LOC100800382 LOC100790467 LOC100793048 LOC100777949 LOC100805259 LOC100803958 LOC100791248

MapMan bin: Vesicle trafficking > anterograde trafficking
Identifier: 22.1
Parent bin: Vesicle trafficking
Child terms with annotated genes: Vesicle trafficking > anterograde trafficking > Coat protein II (COPII) coatomer machinery (44); Vesicle trafficking > anterograde trafficking > protein cargo receptor activities (33); Vesicle trafficking > anterograde trafficking > vesicle tethering (13); Vesicle trafficking > anterograde trafficking > vacuolar protein sorting (19)
